Propanoate metabolism - Monomorium pharaonis (pharaoh ant)
KEGG pathway mpha00640
Organism: Monomorium pharaonis (pharaoh ant) (Eukaryotes > Animals > Insects > Hymenoptera)
Derived from the reference map by orthology, which does not show that the pathway is active here.
Class: Metabolism > Carbohydrate metabolism

Malonate semialdehyde pathway, propanoyl-CoA => acetyl-CoA (module M00013, complete in this genome):
1) Propanoyl-CoA <=> Propenoyl-CoA. Electron-transferring flavoprotein + Propanoyl-CoA <=> Reduced electron-transferring flavoprotein + Propenoyl-CoA (R04432, EC 1.3.8.1). Catalysed by butyryl-CoA dehydrogenase: Arc42 (105830289). Alternatively: Propanoyl-CoA + Oxygen <=> Propenoyl-CoA + Hydrogen peroxide (R12356, EC 1.3.3.6). Catalysed by acyl-CoA oxidase: 105831967, 105834875, 105838107, 118644077.
2) Propenoyl-CoA <=> 3-Hydroxypropionyl-CoA. 3-Hydroxypropionyl-CoA <=> Propenoyl-CoA + H2O (R03045, EC 4.2.1.17, 4.2.1.-). Catalysed by enoyl-CoA hydratase: Echs1 (105834505); enoyl-CoA hydratase / long-chain 3-hydroxyacyl-CoA dehydrogenase: Mtpalpha (105837947); multifunctional beta-oxidation protein: 105834316, 105834317.
3) 3-Hydroxypropionyl-CoA => 3-Hydroxypropanoate. 3-Hydroxypropanoate + CoA <=> 3-Hydroxypropionyl-CoA + H2O (R03158, EC 3.1.2.4). Catalysed by 3-hydroxyisobutyryl-CoA hydrolase: Hibch (105836428).
4) 3-Hydroxypropanoate <=> 3-Oxopropanoate. 3-Hydroxypropanoate + NAD+ <=> 3-Oxopropanoate + NADH + H+ (R01608, EC 1.1.1.59). Catalysed by 3-hydroxyisobutyrate/3-hydroxypropionate dehydrogenase: 105829621.
5) 3-Oxopropanoate => Acetyl-CoA. 3-Oxopropanoate + CoA + NAD+ <=> Acetyl-CoA + CO2 + NADH + H+ (R00705, EC 1.2.1.18, 1.2.1.27). Catalysed by malonate-semialdehyde dehydrogenase (acetylating) / methylmalonate-semialdehyde dehydrogenase: 105830679. Alternatively: 3-Oxopropanoate + CoA + NADP+ <=> Acetyl-CoA + CO2 + NADPH + H+ (R00706, EC 1.2.1.18). Catalysed by malonate-semialdehyde dehydrogenase (acetylating) / methylmalonate-semialdehyde dehydrogenase: 105830679.

Further reactions:
* Propanoyl-CoA <=> Propionyladenylate. Propionyladenylate + CoA <=> AMP + Propanoyl-CoA (R00926, EC 6.2.1.1, 6.2.1.17). Catalysed by acetyl-CoA synthetase: AcCoAS (105836085); propionyl-CoA synthetase: 105836797.
* Propionyladenylate <=> Propanoate. ATP + Propanoate <=> Diphosphate + Propionyladenylate (R01354, EC 6.2.1.1, 6.2.1.17). Catalysed by acetyl-CoA synthetase: AcCoAS; propionyl-CoA synthetase: 105836797.
* Thiamin diphosphate + 2-Oxobutanoate => 2-(alpha-Hydroxypropyl)thiamine diphosphate. 2-Oxobutanoate + Thiamin diphosphate <=> 2-(alpha-Hydroxypropyl)thiamine diphosphate + CO2 (R10996, EC 1.2.4.4). Catalysed by 2-oxoisovalerate dehydrogenase E1 component subunit alpha: BckdhA (105831601); 2-oxoisovalerate dehydrogenase E1 component subunit beta: BckdhB (105836687).
* 2-(alpha-Hydroxypropyl)thiamine diphosphate + Enzyme N6-(lipoyl)lysine <=> Enzyme N6-(S-propyldihydrolipoyl)lysine + Thiamin diphosphate (R10997, EC 1.2.4.4). Catalysed by 2-oxoisovalerate dehydrogenase E1 component subunit alpha: BckdhA; 2-oxoisovalerate dehydrogenase E1 component subunit beta: BckdhB.
* Enzyme N6-(S-propyldihydrolipoyl)lysine => Enzyme N6-(dihydrolipoyl)lysine + Propanoyl-CoA. Propanoyl-CoA + Enzyme N6-(dihydrolipoyl)lysine <=> CoA + Enzyme N6-(S-propyldihydrolipoyl)lysine (R10998, EC 2.3.1.168). Catalysed by 2-oxoisovalerate dehydrogenase E2 component (dihydrolipoyl transacylase): Dbct (105831469).
* Enzyme N6-(dihydrolipoyl)lysine => Enzyme N6-(lipoyl)lysine. Enzyme N6-(dihydrolipoyl)lysine + NAD+ <=> Enzyme N6-(lipoyl)lysine + NADH + H+ (R07618, EC 1.8.1.4). Catalysed by dihydrolipoyl dehydrogenase: 105833011.
* beta-Alanine <=> 3-Oxopropanoate. beta-Alanine + 2-Oxoglutarate <=> 3-Oxopropanoate + L-Glutamate (R00908, EC 2.6.1.19). Catalysed by 4-aminobutyrate aminotransferase / (S)-3-amino-2-methylpropionate transaminase: 105837954.
* Acetyl-CoA => Malonyl-CoA. ATP + Acetyl-CoA + HCO3- <=> ADP + Orthophosphate + Malonyl-CoA (R00742, EC 6.4.1.2). Catalysed by acetyl-CoA carboxylase / biotin carboxylase 1: ACC (105832247).
* Malonyl-CoA => Acetyl-CoA. Malonyl-CoA <=> Acetyl-CoA + CO2 (R00233, EC 4.1.1.9). Catalysed by malonyl-CoA decarboxylase: 105840586.
* (S)-Methylmalonate semialdehyde => Propanoyl-CoA. (S)-Methylmalonate semialdehyde + CoA + NAD+ <=> Propanoyl-CoA + CO2 + NADH + H+ (R00935, EC 1.2.1.27). Catalysed by malonate-semialdehyde dehydrogenase (acetylating) / methylmalonate-semialdehyde dehydrogenase: 105830679.
* Succinate <=> Succinyl-CoA. GTP + Succinate + CoA <=> GDP + Orthophosphate + Succinyl-CoA (R00432, EC 6.2.1.4). Catalysed by succinyl-CoA synthetase alpha subunit: Scsalpha1 (105832430); succinyl-CoA synthetase beta subunit: ScsbetaA (105828716), ScsbetaG (105837453).
* 2-Hydroxybutanoic acid <=> 2-Oxobutanoate. 2-Hydroxybutanoic acid + NAD+ <=> 2-Oxobutanoate + NADH + H+ (R01000, EC 1.1.1.27). Catalysed by L-lactate dehydrogenase: 105830812, 105830814, 105840752, 105840753.

Modules complete in this genome:
* Malonate semialdehyde pathway, propanoyl-CoA => acetyl-CoA (M00013)
